Organism: Hyphomicrobium album. Proteins placed by automatic annotation (unreviewed entries).

Sub-pathway: pyridoxine 5'-phosphate from D-erythrose 4-phosphate
Step 4 of 5: 4-hydroxythreonine-4-phosphate dehydrogenase (EC 1.1.1.262). Genes: pdxA (GIW81_01840, A0A6I3KJZ6)
  4-(phosphooxy)-L-threonine + NAD(+) = 3-amino-2-oxopropyl phosphate + CO2 + NADH [RHEA:32275]
Step 5 of 5: pyridoxine 5'-phosphate synthase (EC 2.6.99.2). Genes: pdxJ (GIW81_01475, A0A6I3KEL0)
  3-amino-2-oxopropyl phosphate + 1-deoxy-D-xylulose 5-phosphate = pyridoxine 5'-phosphate + phosphate + 2 H2O + H(+) [RHEA:15265]

Pathway: pyridoxine 5'-phosphate biosynthesis (cofactor biosynthesis) in Hyphomicrobium album.
